Nucleotide excision repair - Roseibium algicola
KEGG pathway lagg03420
Organism: Roseibium algicola (Prokaryotes > Bacteria > Alphaproteobacteria > Roseibium)
Derived from the reference map by orthology, which does not show that the pathway is active here.
Class: Genetic Information Processing > Replication and repair

Nucleotide excision repair (NER) is a mechanism to recognize and repair bulky DNA damage caused by compounds, environmental carcinogens, and exposure to UV-light. In humans hereditary defects in the NER pathway are linked to at least three diseases: xeroderma pigmentosum (XP), Cockayne syndrome (CS), and trichothiodystrophy (TTD). The repair of damaged DNA involves at least 30 polypeptides within two different sub-pathways of NER known as transcription-coupled repair (TCR-NER) and global genome repair (GGR-NER). TCR refers to the expedited repair of lesions located in the actively transcribed strand of genes by RNA polymerase II (RNAP II). In GGR-NER the first step of damage recognition involves XPC-hHR23B complex together with XPE complex (in prokaryotes, uvrAB complex). The following steps of GGR-NER and TCR-NER are similar.

## Genes
* B0E33_26170: transcription-repair coupling factor [K03723; EC 5.6.2.4]
* B0E33_26905: excinuclease ABC subunit
* B0E33_19890: excinuclease ABC subunit
* B0E33_19620: excinuclease ABC subunit
